Transport, Outer Membrane Porin in Paenibacillus dendritiformis C454
Subsystem of EMBL GEMs Paenibacillus dendritiformis C454, a genome-scale metabolic model of Paenibacillus dendritiformis C454. It holds 75 reactions and 2 genes.
The model file names no subsystems; reactions are grouped by the subsystem or pathway that their identifiers have in BiGG, VMH, KEGG or MetaCyc, so a group may be only a fragment of its pathway.

1. 23cAMP transport via diffusion (extracellular to periplasm) (23CAMPtex)
   2',3'-Cyclic AMP [extracellular space] <-> 2',3'-Cyclic AMP [periplasm]

2. 23cCMP transport via diffusion (extracellular to periplasm) (23CCMPtex)
   2',3'-Cyclic CMP [extracellular space] <-> 2',3'-Cyclic CMP [periplasm]

3. 23cGMP transport via diffusion (extracellular to periplasm) (23CGMPtex)
   2',3'-Cyclic GMP [extracellular space] <-> 2',3'-Cyclic GMP [periplasm]

4. 23cUMP transport via diffusion (extracellular to periplasm) (23CUMPtex)
   2',3'-Cyclic UMP [extracellular space] <-> 2',3'-Cyclic UMP [periplasm]

5. D Glycerate 2 phosphate transport via diffusion extracellular to periplasm (2PGtex)
   D-Glycerate 2-phosphate [extracellular space] <-> D-Glycerate 2-phosphate [periplasm]

6. LalaDgluMdap (tripeptide) transport via diffusion (extracellular to periplasm) (3PEPTtex)
   L-alanine-D-glutamate-meso-2,6-diaminoheptanedioate [extracellular space] <-> L-alanine-D-glutamate-meso-2,6-diaminoheptanedioate [periplasm]

7. 3 Phospho D glycerate transport via diffusion extracellular to periplasm (3PGtex)
   3-Phospho-D-glycerate [extracellular space] <-> 3-Phospho-D-glycerate [periplasm]

8. N-Acetyl-D-glucosamine transport via diffusion (extracellular to periplasm) (ACGAtex)
   N-Acetyl-D-glucosamine [extracellular space] <-> N-Acetyl-D-glucosamine [periplasm]

9. Acetate transport via diffusion (extracellular to periplasm) (ACtex)
   Acetate [extracellular space] <-> Acetate [periplasm]
   Genes: WP_006677240.1

10. Adenine transport via diffusion (extracellular to periplasm) (ADEtex)
   Adenine [extracellular space] <-> Adenine [periplasm]

11. GlcNAc-anhMurNAc transport via diffusion (extracellular to periplasm) (ANHGMtex)
   N-Acetyl-D-glucosamine(anhydrous)N-Acetylmuramic acid [extracellular space] <-> N-Acetyl-D-glucosamine(anhydrous)N-Acetylmuramic acid [periplasm]

12. L-aspartate transport via diffusion (extracellular to periplasm) (ASPtex)
   L-Aspartate [extracellular space] <-> L-Aspartate [periplasm]

13. Butyrate transport via diffusion (extracellular to periplasm) (BUTtex)
   Butyrate (n-C4:0) [extracellular space] <-> Butyrate (n-C4:0) [periplasm]
   Genes: WP_006677240.1

14. Calcium (Ca+2) transport via diffusion (extracellular to periplasm) (CA2tex), EC 3.6.3.8
   Calcium [extracellular space] <-> Calcium [periplasm]
   Genes: WP_006677240.1

15. Cadmium (Cd+2) transport via diffusion (extracellular to periplasm) (CD2tex)
   Cadmium [extracellular space] <-> Cadmium [periplasm]
   Genes: WP_006677240.1

16. L-Cysteinylglycine transport via diffusion (extracellular to periplasm) (CGLYtex)
   Cys-Gly [extracellular space] <-> Cys-Gly [periplasm]

17. Chitobiose transport via diffusion (extracellular to periplasm) (CHTBStex)
   N,N'-diacetylchitobiose [extracellular space] <-> N,N'-diacetylchitobiose [periplasm]

18. Chloride (Cl-1) transport via diffusion (extracellular to periplasm) (CLtex)
   Chloride [extracellular space] <-> Chloride [periplasm]
   Genes: WP_006677240.1

19. CO2 transport via diffusion (extracellular to periplasm) (CO2tex)
   CO2 [extracellular space] <-> CO2 [periplasm]
   Genes: WP_006677240.1

20. Cobalt (Co+2) transport via diffusion (extracellular to periplasm) (COBALT2tex)
   Co2+ [extracellular space] <-> Co2+ [periplasm]
   Genes: WP_006677240.1

21. L-carnitine transport via diffusion (extracellular to periplasm) (CRNtex)
   L-Carnitine [extracellular space] <-> L-Carnitine [periplasm]

22. Copper (Cu+2) transport via diffusion (extracellular to periplasm) (CU2tex)
   Cu2+ [extracellular space] <-> Cu2+ [periplasm]
   Genes: WP_006677240.1

23. D-arabinose transport via diffusion (extracellular to periplasm) (DARBtex)
   D Arabinose [extracellular space] <-> D Arabinose [periplasm]
   Genes: WP_006676369.1

24. Ethanol transport via diffusion (extracellular to periplasm) (ETOHtex)
   Ethanol [extracellular space] <-> Ethanol [periplasm]
   Genes: WP_006677240.1

25. Iron (II) transport via diffusion (extracellular to periplasm) (FE2tex)
   Fe2+ [extracellular space] <-> Fe2+ [periplasm]
   Genes: WP_006677240.1

26. Iron (III) transport via diffusion (extracellular to periplasm) (FE3tex)
   Fe3+ [extracellular space] <-> Fe3+ [periplasm]
   Genes: WP_006677240.1

27. D-fructose transport via diffusion (extracellular to periplasm) (FRUtex)
   D-Fructose [extracellular space] <-> D-Fructose [periplasm]

28. Fumarate transport via diffusion (extracellular to periplasm) (FUMtex)
   Fumarate [extracellular space] <-> Fumarate [periplasm]

29. Glycero-3-phosphocholine transport via diffusion (extracellular to periplasm) (G3PCtex)
   Sn-Glycero-3-phosphocholine [extracellular space] <-> Sn-Glycero-3-phosphocholine [periplasm]

30. Glycero-3-phospho-1-inositol transport via diffusion (extracellular to periplasm) (G3PItex)
   Sn-Glycero-3-phospho-1-inositol [extracellular space] <-> Sn-Glycero-3-phospho-1-inositol [periplasm]

31. Glycerophosphserine transport via diffusion (extracellular to periplasm) (G3PStex)
   Glycerophosphoserine [extracellular space] <-> Glycerophosphoserine [periplasm]

32. D-galactose transport via diffusion (extracellular to periplasm) (GALtex)
   D-Galactose [extracellular space] <-> D-Galactose [periplasm]

33. D-gluconate transport via diffusion (extracellular to periplasm) (GLCNtex)
   D-Gluconate [extracellular space] <-> D-Gluconate [periplasm]

34. D-glucuronat transport via diffusion (extracellular to periplasm) (GLCURtex)
   D-Glucuronate [extracellular space] <-> D-Glucuronate [periplasm]
   Genes: WP_006677240.1

35. Glycerol transport via diffusion (extracellular to periplasm) (GLYCtex)
   Glycerol [extracellular space] <-> Glycerol [periplasm]
   Genes: WP_006677240.1

36. H2O transport via diffusion (extracellular to periplasm) (H2Otex)
   H2O [extracellular space] <-> H2O [periplasm]
   Genes: WP_006677240.1 (can also be spontaneous)

37. Hydrogen transport via diffusion (extracellular to periplasm) (H2tex)
   H2 [extracellular space] <-> H2 [periplasm]
   Genes: WP_006677240.1

38. Mercury (Hg+2) transport via diffusion (extracellular to periplasm) (HG2tex)
   Hg2+ [extracellular space] <-> Hg2+ [periplasm]

39. L-histidine transport via diffusion (extracellular to periplasm) (HIStex)
   L-Histidine [extracellular space] <-> L-Histidine [periplasm]

40. Proton transport via diffusion (extracellular to periplasm) (Htex)
   H+ [extracellular space] <-> H+ [periplasm]
   Genes: WP_006677240.1

41. Hypoxanthine transport via diffusion (extracellular to periplasm) (HYXNtex)
   Hypoxanthine [extracellular space] <-> Hypoxanthine [periplasm]
   Genes: WP_006677240.1

42. L-isoleucine transport via diffusion (extracellular to periplasm) (ILEtex)
   L-Isoleucine [extracellular space] <-> L-Isoleucine [periplasm]
   Genes: WP_006677240.1

43. Inositol transport via diffusion (extracellular to periplasm) (INSTtex)
   Myo-Inositol [extracellular space] <-> Myo-Inositol [periplasm]

44. L-leucine transport via diffusion (extracellular to periplasm) (LEUtex)
   L-Leucine [extracellular space] <-> L-Leucine [periplasm]
   Genes: WP_006677240.1

45. L-lysine transport via diffusion (extracellular to periplasm) (LYStex)
   L-Lysine [extracellular space] <-> L-Lysine [periplasm]
   Genes: WP_006677240.1

46. Melibiose transport via diffusion (extracellular to periplasm) (MELIBtex)
   Melibiose [extracellular space] <-> Melibiose [periplasm]

47. Methanol transport via diffusion (extracellular to periplasm) (MEOHtex)
   Methanol [extracellular space] <-> Methanol [periplasm]
   Genes: WP_006677240.1

48. Magnesium (Mg+2) transport via diffusion (extracellular to periplasm) (MG2tex)
   Magnesium [extracellular space] <-> Magnesium [periplasm]
   Genes: WP_006677240.1

49. Manganese (Mn+2) transport via diffusion (extracellular to periplasm) (MNtex)
   Mn2+ [extracellular space] <-> Mn2+ [periplasm]
   Genes: WP_006677240.1

50. Molybdate transport via diffusion (extracellular to periplasm) (MOBDtex)
   Molybdate [extracellular space] <-> Molybdate [periplasm]
   Genes: WP_006677240.1

51. Nitrious oxide transport via diffusion (extracellular to periplasm) (N2Otex)
   Nitrous oxide [extracellular space] <-> Nitrous oxide [periplasm]

52. Sodium transport via diffusion (extracellular to periplasm) (NAtex)
   Sodium [extracellular space] <-> Sodium [periplasm]
   Genes: WP_006677240.1

53. Ammonia transport via diffusion (extracellular to periplasm) (NH4tex)
   Ammonium [extracellular space] <-> Ammonium [periplasm]
   Genes: WP_006677240.1 (can also be spontaneous)

54. Nickel transport via diffusion (extracellular to periplasm) (NI2tex)
   Nickel [extracellular space] <-> Nickel [periplasm]
   Genes: WP_006677240.1

55. Nitrite transport via diffusion (extracellular to periplasm) (NO2tex)
   Nitrite [extracellular space] <-> Nitrite [periplasm]
   Genes: WP_006677240.1

56. Nitrate transport via diffusion (extracellular to periplasm) (NO3tex)
   Nitrate [extracellular space] <-> Nitrate [periplasm]
   Genes: WP_006677240.1

57. Phosphoenolpyruvate transport via diffusion extracellular to periplasm (PEPtex)
   Phosphoenolpyruvate [extracellular space] <-> Phosphoenolpyruvate [periplasm]

58. Phosphate transport via diffusion (extracellular to periplasm) (PItex)
   Phosphate [extracellular space] <-> Phosphate [periplasm]
   Genes: WP_006677240.1

59. Propionate transport via diffusion (PPAtex)
   Propionate (n-C3:0) [extracellular space] <-> Propionate (n-C3:0) [periplasm]
   Genes: WP_006677240.1

60. L-Prolinylglycine transport via diffusion (extracellular to periplasm) (PROGLYtex)
   L-Prolinylglycine [extracellular space] <-> L-Prolinylglycine [periplasm]

61. Putrescine transport via diffusion (extracellular to periplasm) (PTRCtex)
   Putrescine [extracellular space] <-> Putrescine [periplasm]

62. Pyruvate transport via diffusion (extracellular to periplasm) (PYRtex)
   Pyruvate [extracellular space] <-> Pyruvate [periplasm]
   Genes: WP_006677240.1

63. Raffinose transport transport via diffusion extracellular to periplasm (RAFFtex)
   Raffinose [extracellular space] <-> Raffinose [periplasm]
   Genes: WP_006676369.1

64. Ribose transport via diffusion (extracellular to periplasm) (RIBtex)
   D-Ribose [extracellular space] <-> D-Ribose [periplasm]

65. L-serine transport via diffusion (extracellular to periplasm) (SERtex)
   L-Serine [extracellular space] <-> L-Serine [periplasm]

66. Sulfite transport via diffusion (extracellular to periplasm) (SO3tex)
   Sulfite [extracellular space] <-> Sulfite [periplasm]
   Genes: WP_006677240.1

67. Sulfate transport via diffusion (extracellular to periplasm) (SO4tex)
   Sulfate [extracellular space] <-> Sulfate [periplasm]
   Genes: WP_006677240.1

68. Spermidine transport via diffusion (extracellular to periplasm) (SPMDtex)
   Spermidine [extracellular space] <-> Spermidine [periplasm]

69. Taurine transport via diffusion (extracellular to periplasm) (TAURtex)
   Taurine [extracellular space] <-> Taurine [periplasm]
   Genes: WP_006677240.1

70. Trehalose transport via diffusion (extracellular to periplasm) (TREtex)
   Trehalose [extracellular space] <-> Trehalose [periplasm]

71. Thiosulfate transport via diffusion (extracellular to periplasm) (TSULtex)
   Thiosulfate [extracellular space] <-> Thiosulfate [periplasm]
   Genes: WP_006677240.1

72. Uracil transport via diffusion (extracellular to periplasm) (URAtex)
   Uracil [extracellular space] <-> Uracil [periplasm]

73. L-valine transport via diffusion (extracellular to periplasm) (VALtex)
   L-Valine [extracellular space] <-> L-Valine [periplasm]
   Genes: WP_006677240.1

74. L-xylulose transport via diffusion (extracellular to periplasm) (XYLUtex)
   L-Xylulose [extracellular space] <-> L-Xylulose [periplasm]

75. Zinc (Zn+2) transport via diffusion (extracellular to periplasm) (Zn2tex)
   Zinc [extracellular space] <-> Zinc [periplasm]
   Genes: WP_006677240.1